Redox homeostasis > thiol-based redox regulation > thioredoxin activities > O-type thioredoxin
Ceratophyllum demersum, MapMan bin assignment (PLAZA 5.0)

Identifier: 10.4.3.3
Parent bin: Redox homeostasis > thiol-based redox regulation > thioredoxin activities

Genes assigned to this bin (1):
- CDE06G1703
